A KEGG organism pathway
Organism: Ruminococcus lactaris (Prokaryotes > Bacteria > Clostridia > Mediterraneibacter)
Projected from a reference pathway through KEGG orthologs, so not all of it need apply to this organism.

Reactions:
* L-Tyrosine => L-Tyrosyl-tRNA(Tyr). ATP + L-Tyrosine + tRNA(Tyr) <=> AMP + Diphosphate + L-Tyrosyl-tRNA(Tyr) (R02918, EC 6.1.1.1). Catalysed by tyrosyl-tRNA synthetase: tyrS (NQ541_09885).
* L-Alanine => L-Alanyl-tRNA. ATP + L-Alanine + tRNA(Ala) <=> AMP + Diphosphate + L-Alanyl-tRNA (R03038, EC 6.1.1.7). Catalysed by alanyl-tRNA synthetase: alaS (NQ541_05195).
* L-Arginine => L-Arginyl-tRNA(Arg). ATP + L-Arginine + tRNA(Arg) <=> AMP + Diphosphate + L-Arginyl-tRNA(Arg) (R03646, EC 6.1.1.19). Catalysed by arginyl-tRNA synthetase: argS (NQ541_08775).
* L-Aspartate => L-Aspartyl-tRNA(Asn). ATP + L-Aspartate + tRNA(Asn) <=> AMP + Diphosphate + L-Aspartyl-tRNA(Asn) (R03647, EC 6.1.1.23). Catalysed by nondiscriminating aspartyl-tRNA synthetase: aspS (NQ541_10020).
* L-Asparagine => L-Asparaginyl-tRNA(Asn). ATP + L-Asparagine + tRNA(Asn) <=> AMP + Diphosphate + L-Asparaginyl-tRNA(Asn) (R03648, EC 6.1.1.22). Catalysed by asparaginyl-tRNA synthetase: asnS (NQ541_11950).
* L-Asparaginyl-tRNA(Asn) => L-Aspartyl-tRNA(Asn). L-Asparaginyl-tRNA(Asn) + L-Glutamate + Orthophosphate + ADP <=> L-Aspartyl-tRNA(Asn) + L-Glutamine + ATP + H2O (R04212, EC 6.3.5.6). Catalysed by aspartyl-tRNA(Asn)/glutamyl-tRNA(Gln) amidotransferase subunit A: gatA (NQ541_10000); aspartyl-tRNA(Asn)/glutamyl-tRNA(Gln) amidotransferase subunit B: gatB (NQ541_09995); aspartyl-tRNA(Asn)/glutamyl-tRNA(Gln) amidotransferase subunit C: gatC (NQ541_10005).
* L-Cysteine => L-Cysteinyl-tRNA(Cys). ATP + L-Cysteine + tRNA(Cys) <=> AMP + Diphosphate + L-Cysteinyl-tRNA(Cys) (R03650, EC 6.1.1.16). Catalysed by cysteinyl-tRNA synthetase: cysS (NQ541_04555).
* L-Glutamine => Glutaminyl-tRNA. ATP + L-Glutamine + tRNA(Gln) <=> AMP + Diphosphate + Glutaminyl-tRNA (R03652, EC 6.1.1.18). Catalysed by glutaminyl-tRNA synthetase: NQ541_04630.
* Glutaminyl-tRNA => L-Glutamyl-tRNA(Gln). Glutaminyl-tRNA + L-Glutamate + Orthophosphate + ADP <=> L-Glutamyl-tRNA(Gln) + L-Glutamine + ATP + H2O (R03905, EC 6.3.5.7). Catalysed by aspartyl-tRNA(Asn)/glutamyl-tRNA(Gln) amidotransferase subunit A: gatA; aspartyl-tRNA(Asn)/glutamyl-tRNA(Gln) amidotransferase subunit B: gatB; aspartyl-tRNA(Asn)/glutamyl-tRNA(Gln) amidotransferase subunit C: gatC.
* Glycine => Glycyl-tRNA(Gly). ATP + Glycine + tRNA(Gly) <=> AMP + Diphosphate + Glycyl-tRNA(Gly) (R03654, EC 6.1.1.14). Catalysed by glycyl-tRNA synthetase: NQ541_02460.
* L-Histidine => L-Histidyl-tRNA(His). ATP + L-Histidine + tRNA(His) <=> AMP + Diphosphate + L-Histidyl-tRNA(His) (R03655, EC 6.1.1.21). Catalysed by histidyl-tRNA synthetase: hisS (NQ541_09135).
* L-Isoleucine => L-Isoleucyl-tRNA(Ile). ATP + L-Isoleucine + tRNA(Ile) <=> AMP + Diphosphate + L-Isoleucyl-tRNA(Ile) (R03656, EC 6.1.1.5). Catalysed by isoleucyl-tRNA synthetase: ileS (NQ541_12465).
* L-Leucine => L-Leucyl-tRNA. ATP + L-Leucine + tRNA(Leu) <=> AMP + Diphosphate + L-Leucyl-tRNA (R03657, EC 6.1.1.4). Catalysed by leucyl-tRNA synthetase: leuS (NQ541_03885).
* L-Lysine => L-Lysyl-tRNA. ATP + L-Lysine + tRNA(Lys) <=> AMP + Diphosphate + L-Lysyl-tRNA (R03658, EC 6.1.1.6). Catalysed by lysyl-tRNA synthetase, class II: lysS (NQ541_11680).
* L-Methionine => L-Methionyl-tRNA. ATP + L-Methionine + tRNA(Met) <=> AMP + Diphosphate + L-Methionyl-tRNA (R03659, EC 6.1.1.10). Catalysed by methionyl-tRNA synthetase: metG (NQ541_00895).
* L-Methionyl-tRNA + 10-Formyltetrahydrofolate <=> Tetrahydrofolate + N-Formylmethionyl-tRNA (R03940, EC 2.1.2.9). Catalysed by methionyl-tRNA formyltransferase: fmt (NQ541_09805).
* L-Phenylalanine => L-Phenylalanyl-tRNA(Phe). ATP + L-Phenylalanine + tRNA(Phe) <=> AMP + Diphosphate + L-Phenylalanyl-tRNA(Phe) (R03660, EC 6.1.1.20). Catalysed by phenylalanyl-tRNA synthetase alpha chain: pheS (NQ541_03610); phenylalanyl-tRNA synthetase beta chain: pheT (NQ541_03615).
* L-Proline => L-Prolyl-tRNA(Pro). ATP + L-Proline + tRNA(Pro) <=> AMP + Diphosphate + L-Prolyl-tRNA(Pro) (R03661, EC 6.1.1.15). Catalysed by prolyl-tRNA synthetase: proS (NQ541_10740).
* L-Serine => L-Seryl-tRNA(Ser). ATP + L-Serine + tRNA(Ser) <=> AMP + Diphosphate + L-Seryl-tRNA(Ser) (R03662, EC 6.1.1.11). Catalysed by seryl-tRNA synthetase: serS (NQ541_12830).
* L-Threonine => L-Threonyl-tRNA(Thr). ATP + L-Threonine + tRNA(Thr) <=> AMP + Diphosphate + L-Threonyl-tRNA(Thr) (R03663, EC 6.1.1.3). Catalysed by threonyl-tRNA synthetase: thrS (NQ541_05260).
* L-Tryptophan => L-Tryptophanyl-tRNA(Trp). ATP + L-Tryptophan + tRNA(Trp) <=> AMP + Diphosphate + L-Tryptophanyl-tRNA(Trp) (R03664, EC 6.1.1.2). Catalysed by tryptophanyl-tRNA synthetase: trpS (NQ541_02165).
* L-Valine => L-Valyl-tRNA(Val). ATP + L-Valine + tRNA(Val) <=> AMP + Diphosphate + L-Valyl-tRNA(Val) (R03665, EC 6.1.1.9). Catalysed by valyl-tRNA synthetase: NQ541_02230.
* L-Aspartate => L-Aspartyl-tRNA(Asp). tRNA(Asp) + L-Aspartate + ATP <=> L-Aspartyl-tRNA(Asp) + Diphosphate + AMP (R05577, EC 6.1.1.12, 6.1.1.23). Catalysed by aspartyl-tRNA synthetase: aspS (NQ541_09130); nondiscriminating aspartyl-tRNA synthetase: aspS.
* L-Glutamate => L-Glutamyl-tRNA(Glu). tRNA(Glu) + L-Glutamate + ATP <=> L-Glutamyl-tRNA(Glu) + Diphosphate + AMP (R05578, EC 6.1.1.17). Catalysed by glutamyl-tRNA synthetase: gltX (NQ541_07335).
* L-Serine => L-Seryl-tRNA(Sec). ATP + L-Serine + tRNA(Sec) <=> AMP + Diphosphate + L-Seryl-tRNA(Sec) (R08218, EC 6.1.1.11). Catalysed by seryl-tRNA synthetase: serS.

Other genes on the map:
* NQ541_04510: tRNA-Met [K14230]
* NQ541_07535: tRNA-Pro [K14232]

Name of this pathway: Aminoacyl-tRNA biosynthesis - Ruminococcus lactaris
KEGG pathway rlr00970
Class: Genetic Information Processing > Translation
